Regulon: Glyma.01G216000 targets
Species: Glycine max
Database: PlantRegMap
Method: promoter motif matches that lie in conserved elements or pass the FunTFBS conservation filter

Targets with a functional binding site (FunTFBS) (33):
Glyma.03G011000, Glyma.03G249700, Glyma.04G003800, Glyma.04G122700, Glyma.04G140300, Glyma.04G158600, Glyma.05G211200, Glyma.06G025100, Glyma.06G152100, Glyma.06G206600, Glyma.06G308000, Glyma.07G072100, Glyma.08G017600, Glyma.08G030800, Glyma.08G233700, Glyma.09G103000, Glyma.10G040700, Glyma.12G092900, Glyma.12G185200, Glyma.13G202500, Glyma.13G222100, Glyma.13G316200, Glyma.14G143000, Glyma.17G012700, Glyma.17G042900,
Glyma.17G131200, Glyma.17G150200, Glyma.19G175000, Glyma.19G179500, Glyma.19G247300, Glyma.19G247400, Glyma.20G244500, Glyma.20G244600

Targets with a motif in a conserved element (211):
Glyma.06G290200, Glyma.02G051800, Glyma.06G315000, Glyma.15G276100, Glyma.12G160600, Glyma.06G037300, Glyma.18G025300, Glyma.17G235000, Glyma.14G079800, Glyma.01G120900, Glyma.18G025700, Glyma.17G215800, Glyma.08G077100, Glyma.07G132000, Glyma.13G063800, Glyma.13G312800, Glyma.13G012100, Glyma.05G210900, Glyma.05G079200, Glyma.16G005200, Glyma.13G011200, Glyma.06G016200, Glyma.07G070000, Glyma.01G070000, Glyma.04G236700,
Glyma.18G105900, Glyma.18G216100, Glyma.08G165700, Glyma.17G201200, Glyma.20G083500, Glyma.02G020300, Glyma.17G190500, Glyma.02G215500, Glyma.10G180000, Glyma.02G003600, Glyma.05G101300, Glyma.12G010300, Glyma.08G177600, Glyma.11G069500, Glyma.08G099300, Glyma.08G276500, Glyma.04G065500, Glyma.03G140900, Glyma.13G022700, Glyma.16G057800, Glyma.12G156500, Glyma.17G082400, Glyma.03G082100, Glyma.20G094400, Glyma.13G001800,
Glyma.14G173800, Glyma.20G244400, Glyma.12G132700, Glyma.01G075600, Glyma.17G119700, Glyma.06G057600, Glyma.U039600, Glyma.05G221100, Glyma.18G288000, Glyma.16G128600, Glyma.02G306800, Glyma.18G207300, Glyma.03G051900, Glyma.08G246200, Glyma.08G183400, Glyma.03G103100, Glyma.03G231200, Glyma.12G135800, Glyma.10G097400, Glyma.15G172300, Glyma.09G286200, Glyma.10G087700, Glyma.19G119600, Glyma.15G185900, Glyma.06G314200,
Glyma.01G022000, Glyma.17G063700, Glyma.16G131900, Glyma.05G100700, Glyma.11G231400, Glyma.09G108600, Glyma.17G090900, Glyma.20G044500, Glyma.04G223400, Glyma.15G163800, Glyma.15G211000, Glyma.13G352100, Glyma.17G165500, Glyma.11G172800, Glyma.06G136800, Glyma.17G223700, Glyma.07G066300, Glyma.13G324000, Glyma.12G210000, Glyma.12G219200, Glyma.20G047300, Glyma.02G270800, Glyma.18G123900, Glyma.20G119100, Glyma.19G251900,
Glyma.15G108600, Glyma.10G009200, Glyma.15G183900, Glyma.07G172600, Glyma.09G081900, Glyma.13G021100, Glyma.15G255800, Glyma.05G017600, Glyma.11G227500, Glyma.03G064000, Glyma.06G127600, Glyma.03G097000, Glyma.17G261500, Glyma.20G094700, Glyma.15G159200, Glyma.13G213800, Glyma.09G171100, Glyma.02G287600, Glyma.11G050200, Glyma.14G038600, Glyma.17G058800, Glyma.16G080300, Glyma.17G144000, Glyma.07G025000, Glyma.11G086300,
Glyma.01G034200, Glyma.05G117700, Glyma.13G327700, Glyma.18G005300, Glyma.14G173700, Glyma.03G223000, Glyma.17G156600, Glyma.14G223800, Glyma.16G035100, Glyma.18G124600, Glyma.04G066400, Glyma.15G123800, Glyma.20G115800, Glyma.20G047100, Glyma.14G223900, Glyma.09G254800, Glyma.19G179800, Glyma.01G191900, Glyma.03G201800, Glyma.02G146600, Glyma.08G023800, Glyma.15G239800, Glyma.16G055400, Glyma.17G083300, Glyma.05G035700,
Glyma.02G272900, Glyma.12G000500, Glyma.08G297800, Glyma.11G231600, Glyma.13G367400, Glyma.03G141300, Glyma.08G139300, Glyma.19G201600, Glyma.13G093800, Glyma.17G149100, Glyma.20G210500, Glyma.04G190600, Glyma.11G185700, Glyma.10G014400, Glyma.04G178600, Glyma.02G195800, Glyma.15G111600, Glyma.19G046900, Glyma.17G066600, Glyma.14G010400, Glyma.08G030000, Glyma.14G114900, Glyma.19G083500, Glyma.09G145500, Glyma.09G114000,
Glyma.10G082000, Glyma.10G027400, Glyma.05G110000, Glyma.02G000500, Glyma.08G309900, Glyma.11G140700, Glyma.05G098000, Glyma.04G030100, Glyma.15G147900, Glyma.08G103200, Glyma.03G001700, Glyma.08G040800, Glyma.03G179100, Glyma.19G143600, Glyma.14G001000, Glyma.20G234200, Glyma.07G071300, Glyma.14G114400, Glyma.13G021800, Glyma.04G231300, Glyma.08G366800, Glyma.05G217800, Glyma.15G217800, Glyma.03G192900, Glyma.19G220200,
Glyma.13G111500, Glyma.15G157900, Glyma.09G066300, Glyma.01G209800, Glyma.18G258800, Glyma.15G005900, Glyma.09G121900, Glyma.14G114300, Glyma.07G108700, Glyma.17G048100, Glyma.04G138300
